Organism: Bacteroides stercoris. Proteins placed by automatic annotation (unreviewed entries).

Sub-pathway: UDP-alpha-D-glucuronate from UDP-alpha-D-glucose
Step 1 of 1: UDP-glucose 6-dehydrogenase (EC 1.1.1.22). Genes: tuaD_2 (AA415_02689, A0A108T458), tuaD_1 (AA415_00477, A0A108TBL6), algD (AA415_00028, A0A108TCP6)
  UDP-alpha-D-glucose + 2 NAD(+) + H2O = UDP-alpha-D-glucuronate + 2 NADH + 3 H(+) [RHEA:23596]

Pathway: UDP-alpha-D-glucuronate biosynthesis (nucleotide-sugar biosynthesis) in Bacteroides stercoris.
